Aromatoleum aromaticum EbN1

Carbohydrate-active enzymes of this genome, by CAZy family (locus or protein name [GenBank protein]).
Taxonomy ID: 76114
Lineage: cellular organisms; Bacteria; Pseudomonadati; Pseudomonadota; Betaproteobacteria; Rhodocyclales; Rhodocyclaceae; Aromatoleum; Aromatoleum aromaticum
Glycoside Hydrolases (GH) in 31 proteins; GlycosylTransferases (GT) in 58 proteins; Polysaccharide Lyases (PL) in 2 proteins; Carbohydrate Esterases (CE) in 2 proteins; Carbohydrate-Binding Modules (CBM) in 4 proteins

GH3 (1): ebA5547 (NagZ) [CAI09283.1]
GH13 (4): ebA7002 [CAI10106.1]; ebA583 [CAI06424.1]; ebA5160 (fragment) [CAI09058.1]; ebA7001 [CAI10105.1]
GH17 (1): ebA6119 [CAI09620.1]
GH17+GT2 (1): ebA6116 [CAI09619.1]
GH19 (1): ebA7267 [CAI10241.1]
GH23 (6): p1D11 (PilT) [CAI10370.1]; ebA4038 (MltE) [CAI08415.1]; ebA6465 (MltE) [CAI09821.1]; ebA955 [CAI06631.1]; ebA3385 [CAI08037.1]; ebA33 [CAI06136.1]
GH24 (1): ebA7232 [CAI10226.1]
GH77+GH13 (1): ebA6918 [CAI10068.1]
GH102 (1): ebA4100 (MltA) [CAI08446.1]
GH103 (2): ebA4863 [CAI08887.1]; ebA776 (MltB) [CAI06525.1]
GH158 (1): ebA142 [CAI06200.1]
GH171 (1): ebA3236 [CAI07948.1]
GHnc (6): p2B13 (Trbn) [CAI10550.1]; ebA6594 [CAI09896.1]; ebA2424 [CAI07485.1]; ebA400 [CAI06330.1]; ebA3043 (RlpA) [CAI07840.1]; ebA5414 [CAI09200.1]
GT1 (2): ebA7196 (probable fragment) [CAI10205.1]; ebA506 [CAI06379.1]
GT2 (8): ebA7076 [CAI10140.1]; ebA4304 [CAI08561.1]; ebA4311 [CAI08566.1]; ebA1585 [CAI06989.1]; ebA1112 [CAI06707.1]; ebA1625 [CAI07010.1]; ebA3985 [CAI08383.1]; ebA600 [CAI06433.1]
GT4 (21): ebA1517 [CAI06956.1]; ebA5576 [CAI09301.1]; ebA5884 [CAI09473.1]; ebA1527 [CAI06962.1]; ebA6907 [CAI10062.1]; ebA5881 [CAI09472.1]; ebA4292 [CAI08553.1]; ebA1516 [CAI06955.1]; ebA3996 (Waag) [CAI08390.1]; ebA5941 (short fragment) [CAI09506.1]; ebA4262 [CAI08536.1]; ebA5893 [CAI09478.1]; ebA6934 [CAI10077.1]; ebA1793 [CAI07096.1]; ebA1626 [CAI07011.1]; ebA4275 (fragment) [CAI08545.1]; ebA4264 [CAI08538.1]; ebA4266 [CAI08540.1]; ebA6942 (GtrB) [CAI10080.1]; ebA5581 [CAI09303.1]; ebA6914 (RfaG) [CAI10066.1]
GT4+GT2 (2): ebA1565 [CAI06983.1]; ebA1535 [CAI06966.1]
GT5 (1): ebA6917 (GlgA) [CAI10067.1]
GT9 (5): ebA7020 [CAI10112.1]; ebA6565 [CAI09877.1]; ebA6912 [CAI10065.1]; ebA3997 (WaaC) [CAI08391.1]; ebA3998 (RfaF) [CAI08392.1]
GT19 (1): ebA6002 (LpxB) [CAI09552.1]
GT20 (1): ebA833 [CAI06559.1]
GT28 (2): ebA5591 [CAI09308.1]; ebA1444 (MurG) [CAI06915.1]
GT30 (1): ebA1636 (KdtA) [CAI07018.1]
GT35 (1): ebA6232 [CAI09687.1]
GT51 (2): ebA1739 (MtgA) [CAI07063.1]; ebA2268 (McrA) [CAI07376.1]
GT119 (2): ebA3041 (MrdB) [CAI07839.1]; ebA1445 (FtsW) [CAI06916.1]
GT121 (2): ebA3990 [CAI08386.1]; ebA4277 [CAI08546.1]
GTnc (4): ebA7025 [CAI10113.1]; ebA1583 [CAI06988.1]; ebA1578 [CAI06987.1]; ebA3423 [CAI08056.1]
PL14 (1): ebA4287 [CAI08551.1]
PLnc (1): ebA4328 [CAI08577.1]
CE4 (1): ebA7067 [CAI10134.1]
CE11 (1): ebA1436 (LpxC) [CAI06909.1]
CBM48+GH13 (3): ebA6923 (GlgX) [CAI10072.1]; ebA7003 (GlgB) [CAI10107.1]; ebA6920 [CAI10069.1]
CBM50 (1): ebA779 [CAI06527.1]